One subsystem of AGORA2 Pseudomonas monteilii USDA ARS USMARC 56711, a genome-scale metabolic model of Pseudomonas monteilii USDA ARS USMARC 56711, version 2.01: 9 reactions and 10 genes.
Reactions are grouped by the subsystem they have in other AGORA2 strains.

1. Acetyl Coenzyme A C-Acetyltransferase, EC 2.3.1.9
   2 Acetyl-CoA ⇌ Acetoacetyl-CoA + CoA  (cytoplasm)
   Genes: Pseudomonas_monteilii_USDA_ARS_USMARC_56711__.RAST.CDS.1494 or Pseudomonas_monteilii_USDA_ARS_USMARC_56711__.RAST.CDS.3603 or Pseudomonas_monteilii_USDA_ARS_USMARC_56711__.RAST.CDS.1533 or Pseudomonas_monteilii_USDA_ARS_USMARC_56711__.RAST.CDS.3603 or Pseudomonas_monteilii_USDA_ARS_USMARC_56711__.RAST.CDS.1533 or Pseudomonas_monteilii_USDA_ARS_USMARC_56711__.RAST.CDS.1494

2. anthranilate synthase, EC 4.1.3.27
   chorismate + L-glutamine → anthranilate + L-glutamate + H+ + Pyruvate  (cytoplasm)
   Genes: Pseudomonas_monteilii_USDA_ARS_USMARC_56711__.RAST.CDS.363 and Pseudomonas_monteilii_USDA_ARS_USMARC_56711__.RAST.CDS.361

3. anthranilate phosphoribosyltransferase, EC 2.4.2.18
   anthranilate + 5-Phospho-alpha-D-ribose 1-diphosphate → Diphosphate + N-(5-Phospho-D-ribosyl)anthranilate  (cytoplasm)
   Genes: Pseudomonas_monteilii_USDA_ARS_USMARC_56711__.RAST.CDS.364

4. phosphoribosylanthranilate isomerase, EC 5.3.1.24
   N-(5-Phospho-D-ribosyl)anthranilate ⇌ 1-(2-Carboxyphenylamino)-1-deoxy-D-ribulose 5-phosphate  (cytoplasm)
   Genes: Pseudomonas_monteilii_USDA_ARS_USMARC_56711__.RAST.CDS.2954

5. indole-3-glycerol-phosphate synthase, EC 4.1.1.48
   1-(2-Carboxyphenylamino)-1-deoxy-D-ribulose 5-phosphate + H+ → C-(3-Indolyl)-glycerol 3-phosphate + CO2 + H2O  (cytoplasm)
   Genes: Pseudomonas_monteilii_USDA_ARS_USMARC_56711__.RAST.CDS.365

6. tryptophan synthase (indoleglycerol phosphate), EC 4.2.1.20
   C-(3-Indolyl)-glycerol 3-phosphate + L-serine → Glyceraldehyde 3-phosphate + H2O + L-tryptophan  (cytoplasm)
   Genes: Pseudomonas_monteilii_USDA_ARS_USMARC_56711__.RAST.CDS.4114 and Pseudomonas_monteilii_USDA_ARS_USMARC_56711__.RAST.CDS.4113

7. (1S,2R)-1-C-(indol-3-yl)glycerol 3-phosphate, EC 4.2.1.20
   C-(3-Indolyl)-glycerol 3-phosphate ⇌ Glyceraldehyde 3-phosphate + Indole  (cytoplasm)
   Genes: Pseudomonas_monteilii_USDA_ARS_USMARC_56711__.RAST.CDS.4114 and Pseudomonas_monteilii_USDA_ARS_USMARC_56711__.RAST.CDS.4113

8. tryptophan synthase (indole), EC 4.2.1.122, 4.2.1.20
   Indole + L-serine → H2O + L-tryptophan  (cytoplasm)
   Genes: Pseudomonas_monteilii_USDA_ARS_USMARC_56711__.RAST.CDS.4114 and Pseudomonas_monteilii_USDA_ARS_USMARC_56711__.RAST.CDS.4113

9. anthranilate synthase 2, EC 4.1.3.27
   chorismate + Ammonium → anthranilate + H2O + H+ + Pyruvate  (cytoplasm)
   Genes: Pseudomonas_monteilii_USDA_ARS_USMARC_56711__.RAST.CDS.361 and Pseudomonas_monteilii_USDA_ARS_USMARC_56711__.RAST.CDS.363

Subsystem: Tryptophan metabolism